KBase model GCF_000953435.1: Terpenoid backbone biosynthesis
Organism: Johnevansia muelleri (SeqCode)
13 reactions.
The model file names no subsystems; reactions are grouped by the subsystem or pathway that their identifiers have in BiGG, VMH, KEGG or MetaCyc, so a group may be only a fragment of its pathway.

1. dimethyallyl diphosphate:NADP+ oxidoreductase, EC 1.17.1.2
   NADPH + H+ + 1-Hydroxy-2-methyl-2-butenyl 4-diphosphate -> H2O + NADP + DMAPP  (cytosol)
   KEGG R07219

2. Dimethylallyl-diphosphate:isopentenyl-diphosphate, EC 2.5.1.1
   Isopentenyldiphosphate + DMAPP -> PPi + H+ + Geranyldiphosphate  (cytosol)
   KEGG R01658

3. Geranyl-diphosphate:isopentenyl-diphosphate geranyltrans-transferase, EC 2.5.1.10
   Isopentenyldiphosphate + Geranyldiphosphate -> PPi + H+ + Farnesyldiphosphate  (cytosol)
   KEGG R02003

4. (2E,6E)-farnesyl-diphosphate:isopentenyl-diphosphate farnesyltranstransferase (adding 3 isopentenyl units), EC 2.5.1.83
   3 Isopentenyldiphosphate + Farnesyldiphosphate -> 3 PPi + 3 H+ + all-trans-Hexaprenyl diphosphate  (cytosol)
   KEGG R09245

5. Undecaprenyl diphosphate synthase, EC 2.5.1.31
   8 Isopentenyldiphosphate + Farnesyldiphosphate -> 8 PPi + 8 H+ + Bactoprenyl diphosphate  (cytosol)

6. 1-Deoxy-D-xylulose-5-phosphate isomeroreductase, EC 1.1.1.267
   NADPH + H+ + 1-deoxy-D-xylulose5-phosphate -> NADP + 2-C-methyl-D-erythritol4-phosphate  (cytosol)
   KEGG R05688

7. CTP: 2-C-Methyl-D-erythritol 4-phosphate cytidylyltransferase, EC 2.7.7.60
   CTP + 2-C-methyl-D-erythritol4-phosphate -> PPi + 4--cytidine5-diphospho-2-C-methyl-D-erythritol  (cytosol)
   KEGG R05633

8. ATP:4-(Cytidine 5'-diphospho)-2-C-methyl-D-erythritol 2-phosphotransferase, EC 2.7.1.148
   ATP + 4--cytidine5-diphospho-2-C-methyl-D-erythritol -> ADP + H+ + 2-phospho-4--cytidine5-diphospho-2-C-methyl-D-erythritol  (cytosol)
   KEGG R05634

9. 2-Phospho-4-(cytidine 5'-diphospho)-2-C-methyl-D-erythritol CMP-lyase (cyclizing), EC 4.6.1.12
   2-phospho-4--cytidine5-diphospho-2-C-methyl-D-erythritol -> CMP + 2-C-methyl-D-erythritol2-4-cyclodiphosphate  (cytosol)
   KEGG R05637

10. (R)-Mevalonate:NADP+ oxidoreductase (CoA acylating), EC 1.1.1.34
   2 NADPH + 2 H+ + HMG-CoA -> 2 NADP + CoA + Mevalonic acid  (cytosol)
   KEGG R02082

11. ATP:(R)-mevalonate 5-phosphotransferase, EC 2.7.1.36
   ATP + Mevalonic acid -> ADP + H+ + 5-phosphomevalonate  (cytosol)
   KEGG R02245

12. ATP:(R)-5-phosphomevalonate phosphotransferase, EC 2.7.4.2
   ATP + H+ + 5-phosphomevalonate -> ADP + 5-diphosphomevalonate  (cytosol)
   KEGG R03245

13. ATP:(R)-5-diphosphomevalonate carboxy-lyase (adding ATP; isopentenyl-diphosphate-forming), EC 4.1.1.33
   ATP + 5-diphosphomevalonate -> ADP + Phosphate + CO2 + Isopentenyldiphosphate  (cytosol)
   KEGG R01121